Propanoyl-CoA degradation in Melaminivora suipulveris

Class: Metabolic intermediate metabolism. Proteins placed by automatic annotation (unreviewed entries).

Sub-pathway: succinyl-CoA from propanoyl-CoA
Step 1 of 3: propionyl-CoA carboxylase (EC 6.4.1.3). Genes: C6568_00930 (A0A2R3Q887)
  propanoyl-CoA + hydrogencarbonate + ATP = (S)-methylmalonyl-CoA + ADP + phosphate + H(+) [RHEA:23720]
